Organism: Modicisalibacter xianhensis. Proteins placed by automatic annotation (unreviewed entries).

Sub-pathway: 7,8-dihydroneopterin triphosphate from GTP
Step 1 of 1: GTP cyclohydrolase I (EC 3.5.4.16). Genes: folE (SAMN04487959_10762, A0A1I3BSB3), folE2 (SAMN04487959_111155, A0A1I3DNR8)
  GTP + H2O = 7,8-dihydroneopterin 3'-triphosphate + formate + H(+) [RHEA:17473]

Pathway: 7,8-dihydroneopterin triphosphate biosynthesis (cofactor biosynthesis) in Modicisalibacter xianhensis.
